Tetrahydrofolate interconversion in Neptunomonas antarctica

Class: One-carbon metabolism. Proteins placed by automatic annotation (unreviewed entries).

Member: glycine hydroxymethyltransferase (EC 2.1.2.1). Genes: glyA (SAMN05421760_101558, A0A1N7J3M0), glyA (SAMN05421760_102185, A0A1N7K4B2), glyA (SAMN05421760_105117, A0A1N7M2X1)
  (6R)-5,10-methylene-5,6,7,8-tetrahydrofolate + glycine + H2O = (6S)-5,6,7,8-tetrahydrofolate + L-serine [RHEA:15481]
Member: methylenetetrahydrofolate dehydrogenase (NADP(+)) (EC 1.5.1.5); methenyltetrahydrofolate cyclohydrolase (EC 3.5.4.9). Genes: folD (SAMN05421760_102258, A0A1N7K8L6), folD (SAMN05421760_102444, A0A1N7KH94), folD (SAMN05421760_103133, A0A1N7L0W1)
  (6R)-5,10-methylene-5,6,7,8-tetrahydrofolate + NADP(+) = (6R)-5,10-methenyltetrahydrofolate + NADPH [RHEA:22812]
  (6R)-5,10-methenyltetrahydrofolate + H2O = (6R)-10-formyltetrahydrofolate + H(+) [RHEA:23700]
